Malonyl-CoA biosynthesis in Mucilaginibacter arboris

Class: Lipid metabolism. Proteins placed by automatic annotation (unreviewed entries).

Sub-pathway: malonyl-CoA from acetyl-CoA
Step 1 of 1: biotin carboxylase (EC 6.3.4.14). Genes: accC (GO621_00190, A0A7K1SS68)
  N(6)-biotinyl-L-lysyl-[protein] + hydrogencarbonate + ATP = N(6)-carboxybiotinyl-L-lysyl-[protein] + ADP + phosphate + H(+) [RHEA:13501]
Step 1 of 1: acetyl-CoA carboxytransferase (EC 2.1.3.15). Genes: accA (GO621_02590, A0A7K1SSZ3), accD (GO621_12110, A0A7K1SYE3)
  N(6)-carboxybiotinyl-L-lysyl-[protein] + acetyl-CoA = N(6)-biotinyl-L-lysyl-[protein] + malonyl-CoA [RHEA:54728]
